Protein homeostasis > proteolysis > protease inhibitor activities > Serpin protease inhibitor
Vanilla planifolia, MapMan bin assignment (PLAZA 5.0)

Identifier: 19.4.6.1
Parent bin: Protein homeostasis > proteolysis > protease inhibitor activities

Genes assigned to this bin (2):
- HPP92_025546
- HPP92_014044
